A KEGG organism pathway
Organism: Litchfieldia suaedae (Prokaryotes > Bacteria > Bacilli > Litchfieldia)
Genes are placed on KEGG's reference pathway by orthology. The organism may not use every step.

## Genes
- IM538_15105: dihydrofolate reductase [K00287; EC 1.5.1.3]
- metH (IM538_05120): methionine synthase [K00548; EC 2.1.1.13]
- IM538_15110: thymidylate synthase [K00560; EC 2.1.1.45]
- IM538_22615: serine hydroxymethyltransferase [K00600; EC 2.1.2.1]
- IM538_17190: 5-formyltetrahydrofolate cyclo-ligase [K01934; EC 6.3.3.2]

Name of this pathway: Folate transport and metabolism - Litchfieldia suaedae
KEGG pathway csua04981
Class: Organismal Systems > Digestive system
